phaeogem Chrysoparadoxa australica: photorespiration
Organism: Chrysoparadoxa australica
8 reactions and 28 genes.

1. ATP:(R)-glycerate 3-phosphotransferase
   D-glycerate + ATP -> H+ + 3-phospho-D-glycerate + ADP  (cytosol)
   Genes: C_australica_Contig_951_3_3

2. D-Glycerate:NADP+ 2-oxidoreductase
   D-glycerate + NAD+ <-> H+ + hydroxypyruvate + NADH  (cytosol)
   Genes: (C_australica_Contig_7101_1_1) or (C_australica_Contig_13654_1_1) or (C_australica_Contig_68_1_2)

3. L-Serine:glyoxylate aminotransferase
   glyoxylate + L-serine <-> hydroxypyruvate + glycine  (cytosol)
   Genes: (C_australica_Contig_6915_1_1 and C_australica_Contig_7322_1_1) or (C_australica_Contig_40_1_1)

4. glycine synthase
   glycine + a tetrahydrofolate + NAD+ <-> a 5,10-methylenetetrahydrofolate + ammonium + CO2 + NADH  (cytosol)
   Genes: (C_australica_Contig_1284_6_2 and C_australica_Contig_4213_1_1) or (C_australica_Contig_1284_4_1)

5. 5,10-Methylenetetrahydrofolate:glycine hydroxymethyltransferase
   L-serine + a tetrahydrofolate <-> glycine + a 5,10-methylenetetrahydrofolate + H2O  (cytosol)
   Genes: (C_australica_Contig_487_9_1) or (C_australica_Contig_1217_3_1) or (C_australica_Contig_210_5_1 and C_australica_Contig_487_9_1) or (C_australica_Contig_210_5_1)

6. Glycine:2-oxoglutarate aminotransferase
   glycine + 2-oxoglutarate <-> glyoxylate + L-glutamate  (cytosol)
   Genes: (C_australica_Contig_296_12_2) or (C_australica_Contig_61_11_2) or (C_australica_Contig_107_1_1)

7. 2-Phosphoglycolate phosphohydrolase
   H2O + 2-phosphoglycolate -> glycolate + phosphate  (cytosol)
   Genes: (C_australica_Contig_692_3_1) or (C_australica_Contig_292_11_1) or (C_australica_Contig_5243_1_1) or (C_australica_Contig_16792_1_1) or (C_australica_Contig_6447_1_1)

8. (S)-2-hydroxy-acid oxidase
   glycolate + dioxygen -> glyoxylate + hydrogen peroxide  (cytosol)
   Genes: (C_australica_Contig_20750_1_1) or (C_australica_Contig_15418_1_1) or (C_australica_Contig_1339_1_2) or (C_australica_Contig_1520_3_3) or (C_australica_Contig_8838_1_1) or (C_australica_Contig_10781_1_1) or (C_australica_Contig_5963_1_1)